Efferocytosis - Shewanella xiamenensis
KEGG pathway sxm04148
Organism: Shewanella xiamenensis (Prokaryotes > Bacteria > other Gammaproteobacteria > Shewanella)
The steps and any description are KEGG's general ones. This genome's genes are matched to them by orthology.
Class: Cellular Processes > Transport and catabolism

Genes
* speF (MKD32_19280): ornithine decarboxylase SpeF [K01581; EC 4.1.1.17]
* MKD32_02820: type III PLP-dependent enzyme [K01581; EC 4.1.1.17]
* petA (MKD32_17965): ubiquinol-cytochrome c reductase iron-sulfur subunit [K00411; EC 7.1.1.8]
